beta-Lactam resistance - Corynebacterium ramonii FRC0011
KEGG pathway cus01501
Organism: Corynebacterium ramonii FRC0011 (Prokaryotes > Bacteria > Actinomycetota > Corynebacterium)
Genes are placed on KEGG's reference pathway by orthology. The organism may not use every step.
Class: Human Diseases > Drug resistance: antimicrobial

The beta-lactam antibiotics are the most widely used group of antibiotics, which exert their effect by interfering with the structural crosslinking of peptidoglycans in bacterial cell walls. Over the past decades, a rapid increase in the number of beta-lactam-resistant clinical isolates is observed. Bacterial resistance to beta-lactam antibiotics can be achieved by any of the following strategies: producing inactivating enzymes called beta-lactamases, altering the beta-lactam targets of penicillin-binding proteins (PBPs), reducing transport of beta-lactams into the periplasmic space via changes in porins, and using the mechanisms for exclusion of beta-lactams by way of efflux pumps. Resistance may result from intrinsic properties of organisms, through gene mutations, and through plasmid- and transposon-specified genes.

Interactions and regulation (reference wiring, genes placed by orthology):
- beta-Lactam antibiotics inhibits ftsI.
- beta-Lactam antibiotics indirectly activates oppA3 group (oppA3, oppB3, oppC3, oppD2).
- oppA3 group indirectly activates nagA.

Genes:
- nagA (CulFRC11_2039): Beta-N-acetylglucosaminidase [K01207; EC 3.2.1.52]
- oppA3 (CulFRC11_0809): Oligopeptide-binding protein [K15580]
- oppB3 (CulFRC11_0810): Oligopeptide transport system permease protein [K15581]
- oppC3 (CulFRC11_0811): Oligopeptide transport system permease protein [K15582]
- oppD2 (CulFRC11_0812): Oligopeptide transport ATP-binding protein [K10823, K15583]
- ftsI (CulFRC11_1490): Penicillin-binding protein [K03587; EC 3.4.16.4]
